IMP biosynthesis via de novo pathway in Lentilactobacillus farraginis DSM 18382 = JCM 14108

Class: Purine metabolism. Proteins placed by automatic annotation (unreviewed entries).

Sub-pathway: IMP from 5-formamido-1-(5-phospho-D-ribosyl)imidazole-4-carboxamide
Step 1 of 1: IMP cyclohydrolase (EC 3.5.4.10); phosphoribosylaminoimidazolecarboxamide formyltransferase (EC 2.1.2.3). Genes: purH (FD41_GL000674, X0PBN0)
  IMP + H2O = 5-formamido-1-(5-phospho-D-ribosyl)imidazole-4-carboxamide [RHEA:18445]
  (6R)-10-formyltetrahydrofolate + 5-amino-1-(5-phospho-beta-D-ribosyl)imidazole-4-carboxamide = 5-formamido-1-(5-phospho-D-ribosyl)imidazole-4-carboxamide + (6S)-5,6,7,8-tetrahydrofolate [RHEA:22192]

Sub-pathway: N(1)-(5-phospho-D-ribosyl)glycinamide from 5-phospho-alpha-D-ribose 1-diphosphate
Step 1 of 2: amidophosphoribosyltransferase (EC 2.4.2.14). Genes: purF (FD41_GL000671, X0PKX6)
  5-phospho-beta-D-ribosylamine + L-glutamate + diphosphate = 5-phospho-alpha-D-ribose 1-diphosphate + L-glutamine + H2O [RHEA:14905]
Step 2 of 2: phosphoribosylamine--glycine ligase (EC 6.3.4.13). Genes: purD (FD41_GL000675, A0A0R1VRG5)
  5-phospho-beta-D-ribosylamine + glycine + ATP = N(1)-(5-phospho-beta-D-ribosyl)glycinamide + ADP + phosphate + H(+) [RHEA:17453]

Sub-pathway: N(2)-formyl-N(1)-(5-phospho-D-ribosyl)glycinamide from N(1)-(5-phospho-D-ribosyl)glycinamide (10-formyl THF route)
Step 1 of 1: phosphoribosylglycinamide formyltransferase 1 (EC 2.1.2.2). Genes: purN (FD41_GL000673, A0A0R1VK84)
  N(1)-(5-phospho-beta-D-ribosyl)glycinamide + (6R)-10-formyltetrahydrofolate = N(2)-formyl-N(1)-(5-phospho-beta-D-ribosyl)glycinamide + (6S)-5,6,7,8-tetrahydrofolate + H(+) [RHEA:15053]

Sub-pathway: 5-amino-1-(5-phospho-D-ribosyl)imidazole from N(2)-formyl-N(1)-(5-phospho-D-ribosyl)glycinamide
Step 1 of 2: phosphoribosylformylglycinamidine synthase (EC 6.3.5.3). Genes: purS (FD41_GL000668, X0PBE3), purL (FD41_GL000670, X0PJF9)
  N(2)-formyl-N(1)-(5-phospho-beta-D-ribosyl)glycinamide + L-glutamine + ATP + H2O = 2-formamido-N(1)-(5-O-phospho-beta-D-ribosyl)acetamidine + L-glutamate + ADP + phosphate + H(+) [RHEA:17129]
Step 1 of 2: phosphoribosylformylglycinamidine synthase (EC 6.3.5.3); glutaminase (EC 3.5.1.2). Genes: purQ (FD41_GL000669, A0A0R1VJG6)
  N(2)-formyl-N(1)-(5-phospho-beta-D-ribosyl)glycinamide + L-glutamine + ATP + H2O = 2-formamido-N(1)-(5-O-phospho-beta-D-ribosyl)acetamidine + L-glutamate + ADP + phosphate + H(+) [RHEA:17129]
  L-glutamine + H2O = L-glutamate + NH4(+) [RHEA:15889]
Step 2 of 2: phosphoribosylformylglycinamidine cyclo-ligase (EC 6.3.3.1). Genes: purM (FD41_GL000672, X0QFG1)
  2-formamido-N(1)-(5-O-phospho-beta-D-ribosyl)acetamidine + ATP = 5-amino-1-(5-phospho-beta-D-ribosyl)imidazole + ADP + phosphate + H(+) [RHEA:23032]

Sub-pathway: 5-amino-1-(5-phospho-D-ribosyl)imidazole-4-carboxylate from 5-amino-1-(5-phospho-D-ribosyl)imidazole (N5-CAIR route)
Step 1 of 2: 5-(carboxyamino)imidazole ribonucleotide synthase (EC 6.3.4.18). Genes: purK (FD41_GL000666, A0A0R1VQ08)
  5-amino-1-(5-phospho-beta-D-ribosyl)imidazole + hydrogencarbonate + ATP = 5-carboxyamino-1-(5-phospho-D-ribosyl)imidazole + ADP + phosphate + 2 H(+) [RHEA:19317]
Step 2 of 2: 5-(carboxyamino)imidazole ribonucleotide mutase (EC 5.4.99.18). Genes: purE (FD41_GL000665, X0PBN5)
  5-carboxyamino-1-(5-phospho-D-ribosyl)imidazole + H(+) = 5-amino-1-(5-phospho-D-ribosyl)imidazole-4-carboxylate [RHEA:13193]

Sub-pathway: 5-amino-1-(5-phospho-D-ribosyl)imidazole-4-carboxamide from 5-amino-1-(5-phospho-D-ribosyl)imidazole-4-carboxylate
Step 1 of 2: phosphoribosylaminoimidazolesuccinocarboxamide synthase (EC 6.3.2.6). Genes: purC (FD41_GL000667, X0QFG6)
  5-amino-1-(5-phospho-D-ribosyl)imidazole-4-carboxylate + L-aspartate + ATP = (2S)-2-[5-amino-1-(5-phospho-beta-D-ribosyl)imidazole-4-carboxamido]succinate + ADP + phosphate + 2 H(+) [RHEA:22628]
Step 2 of 2: adenylosuccinate lyase (EC 4.3.2.2). Genes: FD41_GL002701 (A0A0R1VU69)
  (2S)-2-[5-amino-1-(5-phospho-beta-D-ribosyl)imidazole-4-carboxamido]succinate = 5-amino-1-(5-phospho-beta-D-ribosyl)imidazole-4-carboxamide + fumarate [RHEA:23920]
  N(6)-(1,2-dicarboxyethyl)-AMP = fumarate + AMP [RHEA:16853]
